Organism: Haloferax prahovense DSM 18310. Proteins placed by automatic annotation (unreviewed entries).

Sub-pathway: N-formimidoyl-L-glutamate from L-histidine
Step 1 of 3: histidine ammonia-lyase (EC 4.3.1.3). Genes: C457_09439 (M0GAU6)
  L-histidine = trans-urocanate + NH4(+) [RHEA:21232]
Step 2 of 3: urocanate hydratase (EC 4.2.1.49). Genes: hutU (C457_09454, M0GCP8)
  4-imidazolone-5-propanoate = trans-urocanate + H2O [RHEA:13101]
Step 3 of 3: imidazolonepropionase (EC 3.5.2.7). Genes: hutI (C457_09444, M0GAM4)
  4-imidazolone-5-propanoate + H2O = N-formimidoyl-L-glutamate [RHEA:23660]

Pathway: L-histidine degradation into L-glutamate (amino-acid degradation) in Haloferax prahovense DSM 18310.
